# Fanconi anemia pathway - Maylandia zebra (zebra mbuna)
KEGG pathway mze03460
Organism: Maylandia zebra (zebra mbuna) (Eukaryotes > Animals > Fishes > other Teleostei)
Projected from a reference pathway through KEGG orthologs, so not all of it need apply to this organism.
Class: Genetic Information Processing > Replication and repair

The Fanconi anemia pathway is required for the efficient repair of damaged DNA, especially interstrand cross-links (ICLs). DNA ICL is directly recognized by FANCM and associated proteins, that recruit the FA core complex. The FA core complex monoubiquitinates FANCD2 and FANCI. The monoubiquitinated FANCD2/FANCI becomes an active form and interacts with a series of DNA repair proteins and facilitates downstream repair pathways. Fanconi anemia is caused by mutations in one of at least 13 FA genes and is characterized by congenital growth abnormalities, bone marrow failure and cancer predisposition.

[Interactions and regulation (reference wiring, genes placed by orthology)]
Key: -> activation, -| inhibition, => induced expression, =| repressed expression, --- binding, -+- dissociation, ..> indirect effect, -/- lost interaction, ... state change.
The complex of atrip + atr phosphorylates fancm, fanca, fancg and fanci
fancm --- faap24; cenps/cenpx
faap24 --- telo2
telo2 -> atr
atr phosphorylates brca1
the complex of usp1 + wdr48 -| fancl
The complex of fancm + fancg + fancl + faap100 + fanca + fancb + ube2t + cenps/cenpx + fancc + faap24 + hes4/hes1/101482682 [HES1] + fance + fancf ubiquitinates fanci and fancd2
fancd2 -> brca2; fan1
brca2 -> rad51b
fan1 -> the complex of mlh1 + pms2
the complex of blm + rmi1 + rmi2 + top3b/top3a --- fancm; rpa1 group (rpa1, rpa2, rpa3, 101481258 [RFA1])
brip1 --- the complex of palb2 + brca2
brip1 -> the complex of mlh1 + pms2
the complex of palb2 + brca2 -> rad51c

[Genes]
rev3l (101466576): DNA polymerase zeta catalytic subunit [K02350; EC 2.7.7.7]
top3b (101465545): DNA topoisomerase 3-beta-1 isoform X1 [K03165; EC 5.6.2.1]
top3a (101477098): DNA topoisomerase 3-alpha isoform X1 [K03165; EC 5.6.2.1]
polh (101471183): DNA polymerase eta [K03509; EC 2.7.7.7]
poli (101478772): DNA polymerase iota isoform X1 [K03510; EC 2.7.7.7]
polk (101481221): DNA polymerase kappa [K03511; EC 2.7.7.7]
rev1 (101470115): DNA repair protein REV1 isoform X1 [K03515; EC 2.7.7.-]
rad51b (101466567): DNA repair protein RAD51 homolog 1 [K04482]
hes4 (101470131): transcription factor HES-4 isoform X1 [K06054]
hes1 (101479362): transcription factor HES-1 [K06054]
101482682: transcription factor HES-1-B [K06054]
atr (101475692): serine/threonine-protein kinase ATR isoform X1 [K06640; EC 2.7.11.1]
rpa1 (101468816): replication protein A 70 kDa DNA-binding subunit isoform X1 [K07466]
101481258: replication protein A 70 kDa DNA-binding subunit [K07466]
mlh1 (101485199): DNA mismatch repair protein Mlh1 isoform X1 [K08734]
brca2 (101485201): breast cancer type 2 susceptibility protein [K08775]
mus81 (101480192): crossover junction endonuclease MUS81 [K08991; EC 3.1.22.-]
slx4 (101482848): structure-specific endonuclease subunit SLX4 [K10484]
brca1 (101470273): breast cancer type 1 susceptibility protein isoform X2 [K10605; EC 2.3.2.27]
fancl (101487178): E3 ubiquitin-protein ligase FANCL [K10606; EC 2.3.2.27]
rpa2 (101474004): replication protein A 32 kDa subunit isoform X1 [K10739]
rpa3 (101480808): replication protein A 14 kDa subunit [K10740]
ercc4 (101464731): DNA repair endonuclease XPF [K10848; EC 3.1.-.-]
ercc1 (101468887): DNA excision repair protein ERCC-1 [K10849]
pms2 (101483314): mismatch repair endonuclease PMS2 [K10858]
rad51c (101472995): DNA repair protein RAD51 homolog 3 [K10870]
eme1 (101485879): crossover junction endonuclease EME1 isoform X1 [K10882; EC 3.1.22.-]
fanca (101469234): Fanconi anemia group A protein isoform X1 [K10888]
fancb (101487672): Fanconi anemia group B protein isoform X1 [K10889]
fancc (101483934): Fanconi anemia group C protein isoform X2 [K10890]
fancd2 (101485873): Fanconi anemia group D2 protein [K10891]
fance (101464808): Fanconi anemia group E protein isoform X2 [K10892]
fancf (101466042): Fanconi anemia group F protein [K10893]
fancg (101468350): Fanconi anemia group G protein isoform X1 [K10894]
fanci (101486550): Fanconi anemia group I protein isoform X1 [K10895]
fancm (101479658): Fanconi anemia group M protein isoform X1 [K10896]
palb2 (101466590): partner and localizer of BRCA2 isoform X1 [K10897]
faap24 (101467362): Fanconi anemia core complex-associated protein 24 [K10898]
blm (101467484): Bloom syndrome protein isoform X1 [K10901; EC 5.6.2.4]
atrip (101479222): ATR-interacting protein isoform X1 [K10905]
rmi1 (101466600): recQ-mediated genome instability protein 1 [K10990]
rmi1 (112435649): recQ-mediated genome instability protein 1 [K10990]
faap100 (101486055): Fanconi anemia core complex-associated protein 100 isoform X1 [K10993]
telo2 (101471500): telomere length regulation protein TEL2 homolog [K11137]
cenps (101487346): centromere protein S [K11511]
usp1 (101483960): ubiquitin carboxyl-terminal hydrolase 1 isoform X1 [K11832; EC 3.4.19.12]
ube2t (101483587): ubiquitin-conjugating enzyme E2 T [K13960; EC 2.3.2.23]
slx1b (101485547): structure-specific endonuclease subunit slx1 isoform X1 [K15078; EC 3.6.1.-]
cenpx (101465202): centromere protein X [K15360]
wdr48 (101474352): WD repeat-containing protein 48 isoform X1 [K15361]
brip1 (101480812): Fanconi anemia group J protein [K15362; EC 5.6.2.3]
fan1 (101469341): fanconi-associated nuclease 1 [K15363; EC 3.1.21.-, 3.1.4.1]
rmi2 (101486607): recQ-mediated genome instability protein 2 [K15365]
